Organism: Homo sapiens

Components:
- ALDH1B1 (Aldehyde dehydrogenase family 1 member B1, mitochondrial, UniProt P30837)
- TMEM177 (Transmembrane protein 177, UniProt Q53S58)
- PTPMT1 (Phosphatidylglycerophosphatase and protein-tyrosine phosphatase 1, UniProt Q8WUK0)
- SLC25A46 (Mitochondrial outer membrane protein SLC25A46, UniProt Q96AG3)

hu.MAP: huMAP3_09161.1
Evidence: machine learning method evidence used in automatic assertion (ECO:0008004)

Complex: Predicted complex ALDH1B1-PTPMT1-SLC25A46-TMEM177
Complex Portal accession: CPX-22231